Carbohydrate-active enzymes of one genome, by CAZy family (locus or protein name [GenBank protein]).
Glycoside Hydrolases (GH) in 5 proteins; GlycosylTransferases (GT) in 5 proteins; Carbohydrate-Binding Modules (CBM) in 5 proteins

GH23
  TPSea814_00195 [AHN66745.1]
GH23+CBM50+CBM50
  TPSea814_03145 [AHN67292.1]
GH57
  TPSea814_01770 [AHN67041.1]
  TPSea814_00775 [AHN66850.1]
GH63
  TPSea814_04725 [AHN67572.1]
GT26
  TPSea814_01395 [AHN66972.1]
GT28
  TPSea814_02640 (MurG) [AHN67193.1]
GT51
  TPSea814_03575 [AHN67365.1]
GT119
  TPSea814_000501 [AHN67174.1]
  TPSea814_000387 [AHN67070.1]
CBM50
  TPSea814_00815 [AHN66858.1]
  TPSea814_03580 [AHN67366.1]
CBM50+CBM50
  TPSea814_02225 [AHN67124.1]
  TPSea814_04385 [AHN67515.1]

Name of this entry: Treponema pallidum subsp. pallidum str. Sea 81-4.